Organism: Leeuwenhoekiella polynyae. Proteins placed by automatic annotation (unreviewed entries).

Member: tRNA (guanine(46)-N(7))-methyltransferase (EC 2.1.1.33). Genes: trmB (DSM02_2443, A0A4Q0P4S1)
  guanosine(46) in tRNA + S-adenosyl-L-methionine = N(7)-methylguanosine(46) in tRNA + S-adenosyl-L-homocysteine [RHEA:42708]

Pathway: N(7)-methylguanine-tRNA biosynthesis (trna modification) in Leeuwenhoekiella polynyae.
